Organism: Succinivibrio dextrinosolvens. Proteins placed by automatic annotation (unreviewed entries).

Member: 1,4-dihydroxy-2-naphthoyl-CoA synthase (EC 4.1.3.36). Genes: menB (SAMN04487865_10505, A0A662ZB58)
  2-succinylbenzoyl-CoA + H(+) = 1,4-dihydroxy-2-naphthoyl-CoA + H2O [RHEA:26562]

Pathway: menaquinone biosynthesis (quinol/quinone metabolism) in Succinivibrio dextrinosolvens.
